# Tryptophan metabolism - Kluyvera sp. CRP
KEGG pathway klu00380
Organism: Kluyvera sp. CRP (Prokaryotes > Bacteria > Enterobacteria > Kluyvera)
Genes are placed on KEGG's reference pathway by orthology. The organism may not use every step.
Class: Metabolism > Amino acid metabolism

## Reactions
L-Tryptophan => Indole. L-Tryptophan + H2O <=> Indole + Pyruvate + Ammonia (R00673, EC 4.1.99.1). Catalysed by tryptophanase: tnaA (K7B04_24365).
3-Hydroxyanthranilate => Cinnavalininate. 2 3-Hydroxyanthranilate + 4 Oxygen <=> Cinnavalininate + 2 Superoxide + 2 Hydrogen peroxide + 2 H+ (R02670, EC 1.11.1.21). Catalysed by catalase-peroxidase: katG (K7B04_04380).
Indolepyruvate => Indole-3-acetaldehyde. Indolepyruvate <=> Indole-3-acetaldehyde + CO2 (R01974, EC 4.1.1.74). Catalysed by indolepyruvate decarboxylase: K7B04_22615.
(Indol-3-yl)acetamide => Indole-3-acetate. (Indol-3-yl)acetamide + H2O <=> Indole-3-acetate + Ammonia (R03096, EC 3.5.1.4). Catalysed by amidase: K7B04_19215.
2-Oxoadipate => Glutaryl-CoA. 2-Oxoadipate + CoA + NAD+ <=> Glutaryl-CoA + CO2 + NADH + H+ (R01933, EC 1.2.1.-). Catalysed by dihydrolipoyl dehydrogenase: lpdA (K7B04_00835); 2-oxoglutarate dehydrogenase E2 component (dihydrolipoamide succinyltransferase): odhB (K7B04_12435).
Crotonoyl-CoA => (S)-3-Hydroxybutanoyl-CoA. (S)-3-Hydroxybutanoyl-CoA <=> Crotonoyl-CoA + H2O (R03026, EC 4.2.1.17). Catalysed by enoyl-CoA hydratase: K7B04_17180; 3-hydroxyacyl-CoA dehydrogenase / enoyl-CoA hydratase / 3-hydroxybutyryl-CoA epimerase: fadJ (K7B04_22405); 3-hydroxyacyl-CoA dehydrogenase / enoyl-CoA hydratase / 3-hydroxybutyryl-CoA epimerase / enoyl-CoA isomerase: fadB (K7B04_03780).
(S)-3-Hydroxybutanoyl-CoA => Acetoacetyl-CoA. (S)-3-Hydroxybutanoyl-CoA + NAD+ <=> Acetoacetyl-CoA + NADH + H+ (R01975, EC 1.1.1.35). Catalysed by 3-hydroxyacyl-CoA dehydrogenase / enoyl-CoA hydratase / 3-hydroxybutyryl-CoA epimerase: fadJ; 3-hydroxyacyl-CoA dehydrogenase / enoyl-CoA hydratase / 3-hydroxybutyryl-CoA epimerase / enoyl-CoA isomerase: fadB.
Acetoacetyl-CoA => Acetyl-CoA. 2 Acetyl-CoA <=> CoA + Acetoacetyl-CoA (R00238, EC 2.3.1.9). Catalysed by acetyl-CoA C-acetyltransferase: K7B04_09505.

## Compounds on the reference map, across all species
Acetyl-CoA; L-Tryptophan; Anthranilate; 2-Oxoadipate; L-Kynurenine; Indolepyruvate; Acetoacetyl-CoA; Tryptamine; Indole; Glutaryl-CoA; 3-Hydroxyanthranilate; Indole-3-acetaldehyde; 5-Hydroxy-L-tryptophan; Serotonin; Crotonoyl-CoA; Indole-3-acetate; Indole-3-ethanol; N-Acetylserotonin; 7,8-Dihydroxykynurenate; (S)-3-Hydroxybutanoyl-CoA; 7,8-Dihydro-7,8-dihydroxykynurenate; 4-(2-Aminophenyl)-2,4-dioxobutanoate; Melatonin; 4-Hydroxy-2-quinolinecarboxylic acid; 2-Aminophenol; 2-Aminophenoxazin-3-one; N-Acetylisatin; 2-Aminomuconate; N-Acetylindoxyl; Xanthurenic acid; (Indol-3-yl)acetamide; L-Formylkynurenine; 2,3-Dihydroxyindole; Indole-3-acetaldehyde oxime; 3-Indoleacetonitrile; 3-Hydroxy-L-kynurenine; (Indol-3-yl)glycolaldehyde; gamma-Oxalocrotonate; 2-Formylaminobenzaldehyde; Quinolinate; 2-Aminomuconate semialdehyde; 2-Amino-3-carboxymuconate semialdehyde; 5-Hydroxyindoleacetaldehyde; 5-Hydroxyindoleacetate; 3-Hydroxykynurenamine; 4,8-Dihydroxyquinoline; 5-Hydroxykynurenamine; 4,6-Dihydroxyquinoline; Cinnavalininate; 5-(3'-Carboxy-3'-oxopropenyl)-4,6-dihydroxypicolinate; Formyl-N-acetyl-5-methoxykynurenamine; 6-Hydroxymelatonin; 3-Methylindolepyruvate; 4-(2-Amino-3-hydroxyphenyl)-2,4-dioxobutanoate; 5-Hydroxyindolepyruvate; Formyl-5-hydroxykynurenamine; 5-Hydroxy-N-formylkynurenine; 5-Hydroxykynurenine; 4-(2-Amino-5-hydroxyphenyl)-2,4-dioxobutanoate; Formylanthranilate; 5-(2'-Formylethyl)-4,6-dihydroxypicolinate; 5-(2'-Carboxyethyl)-4,6-dihydroxypicolinate; 5-(3'-Carboxy-3'-oxopropyl)-4,6-dihydroxypicolinate; Indoxyl; 5-Methoxytryptamine; 5-Methoxyindoleacetate; 6-Hydroxykynurenate; 8-Methoxykynurenate; 3-Methoxyanthranilate; 5-Hydroxyindoleacetylglycine; 3-Methyldioxyindole; 2-Formaminobenzoylacetate; Glucobrassicin; N-Methylserotonin; N-Methyltryptamine; Skatole; Picolinic acid; Indolylmethylthiohydroximate; Indolylmethyl-desulfoglucosinolate; S-(Indolylmethylthiohydroximoyl)-L-cysteine; N-Hydroxyl-tryptamine; (R)-(Indol-3-yl)lactate; 2-Oxoindole-3-acetate

## Related pathways
Glycolysis / Gluconeogenesis; Benzoate degradation; Phenylalanine, tyrosine and tryptophan biosynthesis; Aminobenzoate degradation; Nicotinate and nicotinamide metabolism
